Tricarboxylic acid cycle in Cardinalis cardinalis

Class: Carbohydrate metabolism. Proteins placed by automatic annotation (unreviewed entries).

Sub-pathway: (S)-malate from fumarate
Step 1 of 1: fumarate hydratase (EC 4.2.1.2). Genes: Fh (CARCAR_R03734, A0A7K5MEJ1)
  (S)-malate = fumarate + H2O [RHEA:12460]

Sub-pathway: isocitrate from oxaloacetate
Step 2 of 2: aconitate hydratase (EC 4.2.1.3). Genes: Aco2 (CARCAR_R10788, A0A7K5M641)
  citrate = D-threo-isocitrate [RHEA:10336]

Sub-pathway: succinate from succinyl-CoA (ligase route)
Step 1 of 1: succinate--CoA ligase (ADP-forming) (EC 6.2.1.5). Genes: Sucla2 (CARCAR_R04847, A0A7K5MM42)
  succinate + ATP + CoA = succinyl-CoA + ADP + phosphate [RHEA:17661]
Step 1 of 1: succinate--CoA ligase (GDP-forming) (EC 6.2.1.4). Genes: Suclg2 (CARCAR_R04044, A0A7K5LY41)
  GTP + succinate + CoA = succinyl-CoA + GDP + phosphate [RHEA:22120]
